Pathway: p53 signaling pathway - Pogoniulus pusillus (red-fronted tinkerbird)
KEGG pathway ppus04115
Organism: Pogoniulus pusillus (red-fronted tinkerbird) (Eukaryotes > Animals > Birds > other Telluraves)
Derived from the reference map by orthology, which does not show that the pathway is active here.
Only part of this genome's gene assignments is listed here.
Class: Cellular Processes > Cell growth and death

p53 activation is induced by a number of stress signals, including DNA damage, oxidative stress and activated oncogenes. The p53 protein is employed as a transcriptional activator of p53-regulated genes. This results in three major outputs; cell cycle arrest, cellular senescence or apoptosis. Other p53-regulated gene functions communicate with adjacent cells, repair the damaged DNA or set up positive and negative feedback loops that enhance or attenuate the functions of the p53 protein and integrate these stress responses with other signal transduction pathways.

Interactions and regulation (reference wiring, genes placed by orthology):
CDKN1A inhibits the complex of CDK6 + CCND1/CCND2/CCND3 and CCNE2/CCNE1/135174395 [CCNE].
SFN inhibits the complex of CDK1 + CCNB2.
ATM activates CHEK2 by phosphorylation.
ATR activates CHEK1 by phosphorylation.
GADD45A/GADD45B/GADD45G inhibits the complex of CDK1 + CCNB2.
135192466 [TNFRSF10A_B] acts indirectly on 135184738 [CASP8].
135184738 [CASP8] activates CASP3.
SIVA1 inhibits BCL2L1 and BCL2.
SIAH1 acts indirectly on 135187946 [CYC].
135187946 [CYC] activates CASP9.
CASP9 activates CASP3.
BID acts indirectly on 135187946 [CYC].
APAF1 activates CASP9.
MDM4 activates MDM2.
IGFBP3 inhibits IGF1.

Genes:
PTEN (135176415): phosphatidylinositol-3,4,5-trisphosphate 3-phosphatase and dual-specificity protein phosphatase PTEN [K01110; EC 3.1.3.16, 3.1.3.48, 3.1.3.67]
APAF1 (135181687): apoptotic protease-activating factor [K02084]
CDK1 (135176258): cyclin-dependent kinase 1 [K02087; EC 2.7.11.22, 2.7.11.23]
CDK6 (135187860): cyclin-dependent kinase 6 [K02091; EC 2.7.11.22]
BCL2 (135184784): apoptosis regulator Bcl-2 [K02161]
CASP3 (135178245): caspase 3 [K02187; EC 3.4.22.56]
CHEK1 (135191185): serine/threonine-protein kinase CHEK1 [K02216; EC 2.7.11.1]
135184738: caspase-8-like isoform X1 [K04398; EC 3.4.22.61]
CASP9 (135190422): caspase 9 [K04399; EC 3.4.22.62]
GADD45A (135177466): growth arrest and DNA-damage-inducible protein [K04402]
GADD45B (135192124): growth arrest and DNA-damage-inducible protein [K04402]
GADD45G (135193059): growth arrest and DNA-damage-inducible protein [K04402]
CCND1 (135185873): G1/S-specific cyclin-D1 [K04503]
SIAH1 (135184494): E3 ubiquitin-protein ligase SIAH1 [K04506; EC 2.3.2.27]
BCL2L1 (135188340): Bcl-2-like 1 (apoptosis regulator Bcl-X) [K04570]
ADGRB1 (135181320): adhesion G protein-coupled receptor B1 [K04596]
135192466: tumor necrosis factor receptor superfamily member 10A/B [K04722]
BID (135182037): BH3 interacting domain death agonist [K04726]
ATM (135190121): serine-protein kinase ATM [K04728; EC 2.7.11.1]
IGF1 (135181930): insulin-like growth factor 1 [K05459]
CD82 (135180202): CD82 antigen [K06509]
CDKN1A (135191463): cyclin-dependent kinase inhibitor 1A [K06625]
135174395: G1/S-specific cyclin-E1 [K06626]
CCNE2 (135181477): G1/S-specific cyclin-E1 [K06626]
CCNE1 (135184474): G1/S-specific cyclin-E1 [K06626]
ATR (135186922): serine/threonine-protein kinase ATR [K06640; EC 2.7.11.1]
CHEK2 (135189016): serine/threonine-protein kinase CHEK2 [K06641; EC 2.7.11.1]
MDM2 (135187721): E3 ubiquitin-protein ligase Mdm2 [K06643; EC 2.3.2.27]
SFN (135190896): stratifin [K06644]
TSC2 (135180751): tuberous sclerosis 2 [K07207]
135187946: cytochrome c [K08738]
MDM4 (135191337): protein Mdm4 [K10127]
RPRM (135187544): reprimo, TP53-dependent G2 arrest mediator candidate [K10128]
GTSE1 (135174851): G-2 and S-phase expressed protein 1 [K10129]
PIDD1 (135186345): leucine-rich repeats and death domain-containing protein [K10130]
PMAIP1 (135193175): phorbol-12-myristate-13-acetate-induced protein 1 [K10131]
TP53I3 (135177135): NADPH:quinone reductase [K10133; EC 1.6.5.5]
EI24 (135191121): etoposide-induced 2.4 mRNA [K10134]
SHISA5 (135182371): protein shisa-5 [K10135]
PERP (135189206): TP53 apoptosis effector [K10136]
135189207: TP53 apoptosis effector [K10136]
ZMAT3 (135186773): zinc finger, matrin type 3 [K10137]
IGFBP3 (135189485): insulin-like growth factor-binding protein 3 [K10138]
SERPINB5 (135184699): serpin B5 [K10139]
DDB2 (135176168): DNA damage-binding protein 2 [K10140]
135184115: sestrin 1/3 [K10141]
SESN1 (135189542): sestrin 1/3 [K10141]
SESN3 (135189634): sestrin 1/3 [K10141]
STEAP3 (135182373): metalloreductase STEAP3 [K10142; EC 1.16.1.-]
COP1 (135177727): E3 ubiquitin-protein ligase RFWD2 [K10143; EC 2.3.2.27]
RCHY1 (135178689): RING finger and CHY zinc finger domain-containing protein 1 [K10144; EC 2.3.2.27]
CCNG1 (135185199): cyclin G1 [K10145]
CCNG2 (135178671): cyclin G2 [K10146]
PPM1D (135187672): protein phosphatase 1D [K10147; EC 3.1.3.16]
TP73 (135190667): tumor protein p73 [K10148]
CCND2 (135174799): G1/S-specific cyclin-D2 [K10151]
CCND3 (135191540): G1/S-specific cyclin-D3 [K10152]
RRM2 (135177131): ribonucleoside-diphosphate reductase subunit M2 [K10808; EC 1.17.4.1]
RRM2B (135181158): ribonucleoside-diphosphate reductase subunit M2 [K10808; EC 1.17.4.1]
THBS1 (135177517): thrombospondin 1 [K16857]
GORAB (135177385): RAB6-interacting Golgin [K19748]
SESN2 (135190981): sestrin 2 [K20394]
CCNB2 (135182912): G2/mitotic-specific cyclin-B2 [K21770]
SIVA1 (135185701): apoptosis regulatory protein Siva [K22744]
AIFM2 (135176223): apoptosis-inducing factor 2 [K22745]
